LPS core biosynthesis in Epilithonimonas lactis

Class: Bacterial outer membrane biogenesis. Proteins placed by automatic annotation (unreviewed entries).

Member: lipid IVA 3-deoxy-D-manno-octulosonic acid transferase (EC 2.4.99.12). Genes: IO89_11270 (A0A085BEC2)
  lipid IVA (E. coli) + CMP-3-deoxy-beta-D-manno-octulosonate = alpha-Kdo-(2->6)-lipid IVA (E. coli) + CMP + H(+) [RHEA:28066]
